Cationic antimicrobial peptide (CAMP) resistance - Sulfurimonas denitrificans
KEGG pathway tdn01503
Organism: Sulfurimonas denitrificans (Prokaryotes > Bacteria > Campylobacterota > Sulfurimonas)
Projected from a reference pathway through KEGG orthologs, so not all of it need apply to this organism.
Class: Human Diseases > Drug resistance: antimicrobial

Cationic antimicrobial peptides (CAMPs) play an important role in host defense against microbial infection and are key components of the innate immune response. These are found among all classes of life ranging from prokaryotes to humans. In addition to the natural peptides, thousands of synthetic variants have been produced. CAMPs weaken the integrity of the bacterial inner and outer membranes and subsequently kill bacterial cells. On the other hand, bacteria have developed a number of mechanisms against CAMPs. These resistance mechanisms include decreased affinity to CAMPs by substitution of anionic cell surface constituents with cationic molecules; biosynthesis and crosslinking of cell envelope components; external trapping mechanisms that bind or neutralize the CAMPs by direct secretion of proteins, or the release of CAMPs binding molecules from the host cell surface; membrane efflux pumps; and production of peptidases.

[Interactions and regulation (reference wiring, genes placed by orthology)]
- Suden_0535 [acrA] binds Suden_0536 [acrB].
- The complex of Suden_0535 [acrA] + Suden_0536 [acrB] binds Suden_1705 [tolC] group (Suden_1705 [tolC], Suden_1361 [tolC], Suden_1442 [tolC], Suden_2040 [tolC], Suden_0534 [tolC]).
- Suden_1463 [lpxA] activates KDO2-lipid A.

[Genes]
- Suden_0722: N-acetylmuramoyl-L-alanine amidase [K01448; EC 3.5.1.28]
- Suden_2098: Peptidase S1C, Do [K04771; EC 3.4.21.107]
- Suden_0713: Peptidase S1 and S6, chymotrypsin/Hap [K04771; EC 3.4.21.107]
- Suden_0535: Secretion protein HlyD [K03585]
- Suden_0536: Resistance-Nodulation-Cell Division Superfamily transporter [K18138]
- Suden_1705: Outer membrane efflux protein [K12340]
- Suden_1361: Outer membrane efflux protein [K12340]
- Suden_1442: Outer membrane efflux protein [K12340]
- Suden_2040: Outer membrane efflux protein [K12340]
- Suden_0534: Outer membrane efflux protein [K12340]
- Suden_1463: acyl-[acyl-carrier-protein]--UDP-N-acetylglucosamine O-acyltransferase [K00677; EC 2.3.1.129]
